Molybdopterin biosynthesis in Verticillium longisporum

Class: Cofactor biosynthesis. Proteins placed by automatic annotation (unreviewed entries).

Member: molybdopterin synthase (EC 2.8.1.12). Genes: cnxH (BN1708_003650, A0A0G4LNX1)
  2 [molybdopterin-synthase sulfur-carrier protein]-C-terminal-Gly-aminoethanethioate + cyclic pyranopterin phosphate + H2O = molybdopterin + 2 [molybdopterin-synthase sulfur-carrier protein]-C-terminal Gly-Gly + 2 H(+) [RHEA:26333]
Member: molybdopterin molybdotransferase (EC 2.10.1.1); molybdopterin adenylyltransferase (EC 2.7.7.75). Genes: BN1708_004125 (A0A0G4LVU0), BN1708_006323 (A0A0G4MJL1)
  adenylyl-molybdopterin + molybdate = Mo-molybdopterin + AMP + H(+) [RHEA:35047]
  molybdopterin + ATP + H(+) = adenylyl-molybdopterin + diphosphate [RHEA:31331]
Member: molybdopterin-synthase adenylyltransferase (EC 2.7.7.80); molybdopterin synthase sulfurtransferase (EC 2.8.1.11). Genes: uba4 (BN1708_001935, A0A0G4KDA6), uba4 (BN1708_005401, A0A0G4MA90)
  [molybdopterin-synthase sulfur-carrier protein]-C-terminal Gly-Gly + ATP + H(+) = [molybdopterin-synthase sulfur-carrier protein]-C-terminal Gly-Gly-AMP + diphosphate [RHEA:43616]
  [molybdopterin-synthase sulfur-carrier protein]-C-terminal Gly-Gly-AMP + S-sulfanyl-L-cysteinyl-[cysteine desulfurase] + AH2 = [molybdopterin-synthase sulfur-carrier protein]-C-terminal-Gly-aminoethanethioate + L-cysteinyl-[cysteine desulfurase] + A + AMP + 2 H(+) [RHEA:48612]
Member: cyclic pyranopterin monophosphate synthase (EC 4.6.1.17). Genes: BN1708_000922 (A0A0G4M7Z3)
  (8S)-3',8-cyclo-7,8-dihydroguanosine 5'-triphosphate = cyclic pyranopterin phosphate + diphosphate [RHEA:49580]
Member: cyclic pyranopterin monophosphate synthase (EC 4.6.1.17); GTP 3',8-cyclase (EC 4.1.99.22). Genes: BN1708_015108 (A0A0G4M1Q9)
  (8S)-3',8-cyclo-7,8-dihydroguanosine 5'-triphosphate = cyclic pyranopterin phosphate + diphosphate [RHEA:49580]
  GTP + AH2 + S-adenosyl-L-methionine = (8S)-3',8-cyclo-7,8-dihydroguanosine 5'-triphosphate + 5'-deoxyadenosine + L-methionine + A + H(+) [RHEA:49576]
Other members. Genes: BN1708_009389 (A0A0G4KGD1), cnxG (BN1708_005046, A0A0G4M6U3), BN1708_007030 (A0A0G4MQR3)
